Glycine, serine and threonine metabolism in Rhodotorula sp.
Subsystem of Rhodotorula_sp_JG_1b (RamanLab/Metabolic-Modelling-of-the-ISS-Microbiome), a genome-scale metabolic model of Rhodotorula sp.. It holds 19 reactions and 15 genes.
The model file names no subsystems; reactions are grouped by the subsystem or pathway that their identifiers have in BiGG, VMH, KEGG or MetaCyc, so a group may be only a fragment of its pathway.

1. cystathionine g lyase (rxn30306_c0), EC 4.4.1.1
   Cystathionine + H2O => 2-Oxobutyrate + L-Cysteine + Ammonia  (cytosol)
   Genes: RHOSPDRAFT_19647
   Rhea 14008; KEGG R01001; MetaNetX MNXR97012, MNXR134246

2. phosphoglycerate dehydrogenase (rxn01101_c0), EC 1.1.1.95
   3-Phosphoglycerate + NAD => 3-Phosphonooxypyruvate + H+ + NADH  (cytosol)
   Genes: RHOSPDRAFT_18475
   Rhea 12644; KEGG R01513; MetaNetX MNXR132639, MNXR102527

3. phosphoserine transaminase (rxn02914_c0), EC 2.6.1.52
   3-Phosphonooxypyruvate + L-Glutamate => 2-Oxoglutarate + phosphoserine  (cytosol)
   Genes: RHOSPDRAFT_33488
   Rhea 14332; KEGG R04173; MetaNetX MNXR103225

4. glycine cleavage system mitochondrial (rxn30025_m0), EC 1.8.1.4, 1.4.4.2, 2.1.2.10
   Glycine + NAD + Tetrahydrofolate => CO2 + 5-10-Methylenetetrahydrofolate + NADH + Ammonia  (m0)
   Genes: RHOSPDRAFT_34548 and RHOSPDRAFT_17279 and RHOSPDRAFT_31308 and RHOSPDRAFT_29894
   KEGG R01221; MetaNetX MNXR141866, MNXR139026

5. aspartate kinase irreversible (rxn00337_c0), EC 2.7.2.4
   L-Aspartate + ATP => 4-Phospho-L-aspartate + ADP  (cytosol)
   Genes: RHOSPDRAFT_28614
   Rhea 23779; KEGG R00480; MetaNetX MNXR96085

6. aspartate semialdehyde dehydrogenase irreversible (rxn33374_c0), EC 1.2.1.11
   4-Phospho-L-aspartate + H+ + NADPH => L-Aspartate4-semialdehyde + NADP + Phosphate  (cytosol)
   Genes: RHOSPDRAFT_31377
   Rhea 24287; KEGG R02291; MetaNetX MNXR96039

7. homoserine dehydrogenase NADH irreversible (rxn01301_c0), EC 1.1.1.3
   L-Aspartate4-semialdehyde + H+ + NADH => L-Homoserine + NAD  (cytosol)
   Genes: RHOSPDRAFT_29806
   Rhea 15760; KEGG R01773; MetaNetX MNXR100735

8. homoserine kinase (rxn01300_c0), EC 2.7.1.39
   ATP + L-Homoserine => ADP + H+ + O-Phospho-L-homoserine  (cytosol)
   Genes: RHOSPDRAFT_22836
   Rhea 13988; KEGG R01771; MetaNetX MNXR100737

9. threonine synthase (rxn01069_c0), EC 4.2.99.2, 4.2.3.1
   H2O + O-Phospho-L-homoserine => Phosphate + L-Threonine  (cytosol)
   Genes: RHOSPDRAFT_21112
   Rhea 10841, 10843; KEGG R01466; MetaNetX MNXR104846

10. Threonine aldolase (rxn00541_c0), EC 4.1.2.5
   L-Threonine => Acetaldehyde + Glycine  (cytosol)
   Genes: RHOSPDRAFT_34752
   Rhea 19628, 19626; KEGG R00751; MetaNetX MNXR104833

11. glycine hydroxymethyltransferase reversible (rxn19870_c0), EC 2.1.2.1
   L-Serine + Tetrahydrofolate <=> Glycine + H2O + 5-10-Methylenetetrahydrofolate  (cytosol)
   Genes: RHOSPDRAFT_30578
   Rhea 15484; KEGG R00945; MetaNetX MNXR141852, MNXR139018

12. homoserine dehydrogenase NADP irreversible (rxn01302_c0), EC 1.1.1.3
   L-Aspartate4-semialdehyde + H+ + NADPH => L-Homoserine + NADP  (cytosol)
   Genes: RHOSPDRAFT_29806
   Rhea 15764, 15763; KEGG R01775; MetaNetX MNXR100734

13. L allo Threonine Aldolase (rxn04142_c0), EC 4.1.2.48, 4.1.2.49, 4.1.2.5
   L-Allothreonine => Acetaldehyde + Glycine  (cytosol)
   Genes: RHOSPDRAFT_34752
   Rhea 26210, 26212; KEGG R06171; MetaNetX MNXR104834

14. 5 aminolevulinate synthase (rxn00599_m0), EC 2.3.1.37
   Glycine + H+ + Succinyl-CoA => 5-Aminolevulinate + CO2 + CoA  (m0)
   Genes: RHOSPDRAFT_17388
   Rhea 12924, 12922; KEGG R00830; MetaNetX MNXR95695

15. glycine-cleavage complex (lipoamide), mitochondrial (rxn09499_m0)
   Glycine + H+ + Lipoamide <=> S-aminomethyldihydrolipoamide + CO2  (m0)
   Genes: RHOSPDRAFT_34548 and RHOSPDRAFT_17279 and RHOSPDRAFT_31308 and RHOSPDRAFT_29894
   MetaNetX MNXR100065

16. glycine cleavage system lipoamide irreversible mitochondrial (rxn39084_m0)
   S-aminomethyldihydrolipoamide + Tetrahydrofolate => Dihydrolipoamide + 5-10-Methylenetetrahydrofolate + Ammonia  (m0)
   Genes: RHOSPDRAFT_34548 and RHOSPDRAFT_17279 and RHOSPDRAFT_31308 and RHOSPDRAFT_29894
   MetaNetX MNXR142345

17. glycine cleavage complex lipoylprotein mitochondrial (rxn06377_m0), EC 1.4.4.2
   Glycine + H+ + Lipoylprotein <=> S-Aminomethyldihydrolipoylprotein + CO2  (m0)
   Genes: RHOSPDRAFT_34548 and RHOSPDRAFT_17279 and RHOSPDRAFT_31308 and RHOSPDRAFT_29894
   KEGG R03425; MetaNetX MNXR100067

18. glycine cleavage complex lipoylprotein irreversible mitochondrial (rxn30312_m0), EC 2.1.2.10
   S-Aminomethyldihydrolipoylprotein + Tetrahydrofolate => Dihydrolipolprotein + 5-10-Methylenetetrahydrofolate + Ammonia  (m0)
   Genes: RHOSPDRAFT_34548 and RHOSPDRAFT_17279 and RHOSPDRAFT_31308 and RHOSPDRAFT_29894
   Rhea 16948; KEGG R04125; MetaNetX MNXR139249, MNXR142211

19. glycine cleavage complex lipoylprotein mitochondrial (rxn06493_m0), EC 1.8.1.4
   Dihydrolipolprotein + NAD <=> H+ + Lipoylprotein + NADH  (m0)
   Genes: RHOSPDRAFT_34548 and RHOSPDRAFT_17279 and RHOSPDRAFT_31308 and RHOSPDRAFT_29894
   KEGG R03815; MetaNetX MNXR100069

Genes: RHOSPDRAFT_19647, RHOSPDRAFT_22836, RHOSPDRAFT_34752, RHOSPDRAFT_21112, RHOSPDRAFT_34548, RHOSPDRAFT_17279, RHOSPDRAFT_31308, RHOSPDRAFT_29894, RHOSPDRAFT_29806, RHOSPDRAFT_31377, RHOSPDRAFT_18475, RHOSPDRAFT_28614, RHOSPDRAFT_17388, RHOSPDRAFT_30578, RHOSPDRAFT_33488